L-glutamate biosynthesis V

Organism: Oryza rufipogon
Source: OrufipogonCyc enzyme list, placed on PMN pathways by enzyme name (computationally predicted pathway/genome database)

Identifier: PWY-4341
Pathway class: L-glutamate Biosynthesis
Evidence in the reference record: computational

Summary (from the reference record of this pathway):
Glutamate synthase (glutamine-oxoglutarate aminotransferase, GOGAT) is an important enzyme involved in ammonia (nitrogen) assimilation. Arabidopsis, like many other plants, has both NADH-dependent and Ferredoxin-dependent GOGAT (Fd-GOGAT). The ferredoxin-dependent GOGAT is the predominant form found in Arabidopsis. There are two genes in Arabidopsis encoding Fd-GOGAT. GLU1 is primarily expressed in the leaves and its expression is induced by light and sucrose, whereas GLU2 is preferentially expressed in roots. GLU1 plays a major role in assimilating the large amount of ammonia released from photorespiration and is also involved in primary nitrogen assimilation in leaves. GLU2 may be involved in primary nitrogen assimilation in roots.

Steps:
1. 2 L-glutamate + 2 oxidized ferredoxin [iron-sulfur] cluster <=> 2-oxoglutarate + L-glutamine + 2 reduced ferredoxin [iron-sulfur] cluster + 2 H+ (EC 1.4.7.1; GLUTAMATE-SYNTHASE-FERREDOXIN-RXN)
   enzyme: glutamate dehydrogenase (ferredoxin), encoded by ORUFI07G25960, ORUFI07G27210

Genes (2): ORUFI07G25960, ORUFI07G27210
